Organism: Calamus simplicifolius
Source: MapMan bin assignment (PLAZA 5.0)

Terpenoids (137):
CALSI_Maker00000058, CALSI_Maker00000212, CALSI_Maker00000770, CALSI_Maker00000774, CALSI_Maker00000801, CALSI_Maker00000806, CALSI_Maker00000808, CALSI_Maker00001471, CALSI_Maker00001807, CALSI_Maker00002457, CALSI_Maker00003374, CALSI_Maker00003519, CALSI_Maker00003939, CALSI_Maker00004562, CALSI_Maker00005544, CALSI_Maker00006859, CALSI_Maker00007289, CALSI_Maker00007426, CALSI_Maker00007763, CALSI_Maker00008721, CALSI_Maker00009056, CALSI_Maker00010849, CALSI_Maker00011084, CALSI_Maker00011628, CALSI_Maker00011890,
CALSI_Maker00012553, CALSI_Maker00012669, CALSI_Maker00013390, CALSI_Maker00013717, CALSI_Maker00014079, CALSI_Maker00015041, CALSI_Maker00015445, CALSI_Maker00015801, CALSI_Maker00016104, CALSI_Maker00016731, CALSI_Maker00017299, CALSI_Maker00017447, CALSI_Maker00018184, CALSI_Maker00018320, CALSI_Maker00019354, CALSI_Maker00019355, CALSI_Maker00019367, CALSI_Maker00019478, CALSI_Maker00019615, CALSI_Maker00019626, CALSI_Maker00019680, CALSI_Maker00019745, CALSI_Maker00020084, CALSI_Maker00020785, CALSI_Maker00021367,
CALSI_Maker00021773, CALSI_Maker00021818, CALSI_Maker00022298, CALSI_Maker00023072, CALSI_Maker00023340, CALSI_Maker00023869, CALSI_Maker00024426, CALSI_Maker00024785, CALSI_Maker00024958, CALSI_Maker00025237, CALSI_Maker00025252, CALSI_Maker00025916, CALSI_Maker00025984, CALSI_Maker00026278, CALSI_Maker00026443, CALSI_Maker00027516, CALSI_Maker00027574, CALSI_Maker00027976, CALSI_Maker00028007, CALSI_Maker00028048, CALSI_Maker00028156, CALSI_Maker00029062, CALSI_Maker00029188, CALSI_Maker00029317, CALSI_Maker00029764,
CALSI_Maker00030006, CALSI_Maker00030126, CALSI_Maker00030186, CALSI_Maker00030476, CALSI_Maker00031145, CALSI_Maker00031848, CALSI_Maker00032984, CALSI_Maker00033159, CALSI_Maker00033799, CALSI_Maker00033839, CALSI_Maker00034119, CALSI_Maker00034270, CALSI_Maker00034385, CALSI_Maker00034412, CALSI_Maker00034419, CALSI_Maker00034836, CALSI_Maker00035241, CALSI_Maker00035968, CALSI_Maker00036037, CALSI_Maker00036703, CALSI_Maker00036753, CALSI_Maker00037480, CALSI_Maker00037485, CALSI_Maker00038481, CALSI_Maker00038691,
CALSI_Maker00039350, CALSI_Maker00039803, CALSI_Maker00040496, CALSI_Maker00040593, CALSI_Maker00041336, CALSI_Maker00042264, CALSI_Maker00042527, CALSI_Maker00042898, CALSI_Maker00043033, CALSI_Maker00043202, CALSI_Maker00044587, CALSI_Maker00045655, CALSI_Maker00045721, CALSI_Maker00045790, CALSI_Maker00046686, CALSI_Maker00046696, CALSI_Maker00047077, CALSI_Maker00047085, CALSI_Maker00047087, CALSI_Maker00047089, CALSI_Maker00047166, CALSI_Maker00047292, CALSI_Maker00047465, CALSI_Maker00048479, CALSI_Maker00048480,
CALSI_Maker00048481, CALSI_Maker00048482, CALSI_Maker00048483, CALSI_Maker00048484, CALSI_Maker00048485, CALSI_Maker00048487, CALSI_Maker00048499, CALSI_Maker00048779, CALSI_Maker00050347, CALSI_Maker00050557, CALSI_Maker00050608, CALSI_Maker00051093

Phenolics (89):
CALSI_Maker00019869, CALSI_Maker00045777, CALSI_Maker00000530, CALSI_Maker00021623, CALSI_Maker00020714, CALSI_Maker00050838, CALSI_Maker00048995, CALSI_Maker00031614, CALSI_Maker00046401, CALSI_Maker00000539, CALSI_Maker00043759, CALSI_Maker00034733, CALSI_Maker00020719, CALSI_Maker00003234, CALSI_Maker00046422, CALSI_Maker00030275, CALSI_Maker00022860, CALSI_Maker00027508, CALSI_Maker00005166, CALSI_Maker00018709, CALSI_Maker00011303, CALSI_Maker00049240, CALSI_Maker00005261, CALSI_Maker00030055, CALSI_Maker00012719,
CALSI_Maker00035665, CALSI_Maker00012847, CALSI_Maker00005681, CALSI_Maker00040134, CALSI_Maker00005685, CALSI_Maker00014168, CALSI_Maker00001060, CALSI_Maker00036475, CALSI_Maker00046420, CALSI_Maker00040467, CALSI_Maker00020697, CALSI_Maker00011301, CALSI_Maker00020698, CALSI_Maker00036951, CALSI_Maker00002053, CALSI_Maker00026033, CALSI_Maker00024910, CALSI_Maker00035645, CALSI_Maker00027260, CALSI_Maker00026010, CALSI_Maker00047194, CALSI_Maker00020695, CALSI_Maker00001059, CALSI_Maker00001329, CALSI_Maker00010364,
CALSI_Maker00036907, CALSI_Maker00022915, CALSI_Maker00016054, CALSI_Maker00043684, CALSI_Maker00007200, CALSI_Maker00033600, CALSI_Maker00010365, CALSI_Maker00000567, CALSI_Maker00043687, CALSI_Maker00046423, CALSI_Maker00044324, CALSI_Maker00050576, CALSI_Maker00042396, CALSI_Maker00033407, CALSI_Maker00010370, CALSI_Maker00003643, CALSI_Maker00043685, CALSI_Maker00023628, CALSI_Maker00033413, CALSI_Maker00009849, CALSI_Maker00001974, CALSI_Maker00017071, CALSI_Maker00020677, CALSI_Maker00049176, CALSI_Maker00024124,
CALSI_Maker00030686, CALSI_Maker00026027, CALSI_Maker00001328, CALSI_Maker00046413, CALSI_Maker00046816, CALSI_Maker00019570, CALSI_Maker00044609, CALSI_Maker00009879, CALSI_Maker00033934, CALSI_Maker00000546, CALSI_Maker00015850, CALSI_Maker00032679, CALSI_Maker00015072, CALSI_Maker00013300

Betaines (2):
CALSI_Maker00033983, CALSI_Maker00029666

MapMan bin: Secondary metabolism
Identifier: 9
Child terms with annotated genes: Secondary metabolism > terpenoids (137); Secondary metabolism > phenolics (89); Secondary metabolism > betaines (2)
